L-phenylalanine biosynthesis in Altericroceibacterium indicum

Class: Amino-acid biosynthesis. Proteins placed by automatic annotation (unreviewed entries).

Sub-pathway: phenylpyruvate from prephenate
Step 1 of 1: prephenate dehydratase (EC 4.2.1.51). Genes: GRI39_07955 (A0A845A8F2)
  prephenate + H(+) = 3-phenylpyruvate + CO2 + H2O [RHEA:21648]
